Vesicle trafficking > post-Golgi trafficking > clathrin coated vesicle (CCV) machinery > AP-2 cargo adaptor complex
Punica granatum, MapMan bin assignment (PLAZA 5.0)

Identifier: 22.3.1.3
Parent bin: Vesicle trafficking > post-Golgi trafficking > clathrin coated vesicle (CCV) machinery
Child terms with annotated genes: Vesicle trafficking > post-Golgi trafficking > clathrin coated vesicle (CCV) machinery > AP-2 cargo adaptor complex > large subunit alpha (AP2A) (1); Vesicle trafficking > post-Golgi trafficking > clathrin coated vesicle (CCV) machinery > AP-2 cargo adaptor complex > large subunit beta (AP1/2B) (1); Vesicle trafficking > post-Golgi trafficking > clathrin coated vesicle (CCV) machinery > AP-2 cargo adaptor complex > medium subunit mu (AP2M) (1); Vesicle trafficking > post-Golgi trafficking > clathrin coated vesicle (CCV) machinery > AP-2 cargo adaptor complex > small subunit sigma (AP2S) (1)

Vesicle trafficking > post-Golgi trafficking > clathrin coated vesicle (CCV) machinery > AP-2 cargo adaptor complex > large subunit alpha (AP2A) (1):
PGR119G0792

Vesicle trafficking > post-Golgi trafficking > clathrin coated vesicle (CCV) machinery > AP-2 cargo adaptor complex > large subunit beta (AP1/2B) (1):
- PGR031G3342

Vesicle trafficking > post-Golgi trafficking > clathrin coated vesicle (CCV) machinery > AP-2 cargo adaptor complex > medium subunit mu (AP2M) (1):
PGR031G2994

Vesicle trafficking > post-Golgi trafficking > clathrin coated vesicle (CCV) machinery > AP-2 cargo adaptor complex > small subunit sigma (AP2S) (1):
PGR083G0293
